L-alanine degradation via transaminase pathway in Cottoperca gobio

Class: Amino-acid degradation. Proteins placed by automatic annotation (unreviewed entries).

Sub-pathway: pyruvate from L-alanine
Step 1 of 1: alanine transaminase (EC 2.6.1.2). Genes: gpt2 (A0A6J2P5U0), LOC115006941 (A0A6J2PH79), LOC115007249 (A0A6J2PIJ3), gpt (A0A6J2REV1), LOC115022101 (A0A6J2RF93), si:ch211-217a12.1 (A0A6J2RW37)
  L-alanine + 2-oxoglutarate = pyruvate + L-glutamate [RHEA:19453]
